One subsystem of EMBL GEMs Tepidimicrobium xylanilyticum DSM 23310, a genome-scale metabolic model of Tepidimicrobium xylanilyticum DSM 23310: 43 reactions and 11 genes.
The model file names no subsystems; reactions are grouped by the subsystem or pathway that their identifiers have in BiGG, VMH, KEGG or MetaCyc, so a group may be only a fragment of its pathway.

- Butanoyl-CoA + FAD <=> Crotonoyl-CoA + FADH2 in the cytosol. Acyl-CoA dehydrogenase (butanoyl-CoA) (EC 1.3.99.3), no gene assigned.
- (S)-3-Hydroxybutanoyl-CoA <=> Crotonoyl-CoA + H2O in the cytosol. 3-hydroxyacyl-CoA dehydratase (3-hydroxybutanoyl-CoA) (EC 4.2.1.55), encoded by WP_093752351.1.
- FAD + Octanoyl-CoA (n-C8:0CoA) <=> FADH2 + Trans-Oct-2-enoyl-CoA in the cytosol. Acyl-CoA dehydrogenase (octanoyl-CoA) (EC 1.3.99.3), no gene assigned.
- (S)-3-Hydroxyoctanoyl-CoA <=> H2O + Trans-Oct-2-enoyl-CoA in the cytosol. 3-hydroxyacyl-CoA dehydratase (3-hydroxyoctanoyl-CoA) (EC 4.2.1.74), encoded by WP_093752351.1.
- Decanoyl-CoA (n-C10:0CoA) + FAD <=> Trans-Dec-2-enoyl-CoA + FADH2 in the cytosol. Acyl-CoA dehydrogenase (decanoyl-CoA) (EC 1.3.99.3), no gene assigned.
- (S)-3-Hydroxydecanoyl-CoA <=> Trans-Dec-2-enoyl-CoA + H2O in the cytosol. 3-hydroxyacyl-CoA dehydratase (3-hydroxydecanoyl-CoA) (EC 4.2.1.74), encoded by WP_093752351.1.
- FAD + Tetradecanoyl-CoA (n-C14:0CoA) <=> FADH2 + Trans-Tetradec-2-enoyl-CoA in the cytosol. Acyl-CoA dehydrogenase (tetradecanoyl-CoA) (EC 1.3.99.3), no gene assigned.
- Tetradecenoyl-CoA (n-C14:1CoA) <=> Trans-Tetradec-2-enoyl-CoA in the cytosol. 3-cis-2-trans-enoyl-CoA isomerase (EC 5.3.3.8), encoded by WP_093752038.1 or WP_093752351.1.
- (S)-3-Hydroxytetradecanoyl-CoA <=> H2O + Trans-Tetradec-2-enoyl-CoA in the cytosol. 3-hydroxyacyl-CoA dehydratase (3-hydroxytetradecanoyl-CoA) (EC 4.2.1.74), encoded by WP_093752351.1.
- Hexadecenoyl-CoA (n-C16:1CoA) <=> Trans-Hexadec-2-enoyl-CoA in the cytosol. 3-cis-2-trans-enoyl-CoA isomerase (EC 5.3.3.8), encoded by WP_093752038.1 or WP_093752351.1.
- FAD + Palmitoyl-CoA (n-C16:0CoA) <=> FADH2 + Trans-Hexadec-2-enoyl-CoA in the cytosol. Acyl-CoA dehydrogenase (hexadecanoyl-CoA) (EC 1.3.99.3), no gene assigned.
- (S)-3-Hydroxyhexadecanoyl-CoA <=> H2O + Trans-Hexadec-2-enoyl-CoA in the cytosol. 3-hydroxyacyl-CoA dehydratase (3-hydroxyhexadecanoyl-CoA) (EC 4.2.1.74), encoded by WP_093752351.1.
- Octadecenoyl-CoA (n-C18:1CoA) <=> Trans-Octadec-2-enoyl-CoA in the cytosol. 3-cis-2-trans-enoyl-CoA isomerase (EC 5.3.3.8), encoded by WP_093752038.1 or WP_093752351.1.
- (S)-3-Hydroxyoctadecanoyl-CoA <=> H2O + Trans-Octadec-2-enoyl-CoA in the cytosol. 3-hydroxyacyl-CoA dehydratase (3-hydroxyoctadecanoyl-CoA) (EC 4.2.1.134), encoded by WP_093752351.1.
- 2 Acetyl-CoA <=> Acetoacetyl-CoA + CoA in the cytosol. Acetyl-CoA C-acetyltransferase (EC 2.3.1.9), encoded by WP_093750067.1.
- Acetoacetyl-CoA + H+ + NADH <=> (S)-3-Hydroxybutanoyl-CoA + NAD+ in the cytosol. 3-hydroxyacyl-CoA dehydrogenase (acetoacetyl-CoA) (EC 1.1.1.35), encoded by WP_093752353.1.
- (S)-3-Hydroxybutanoyl-CoA + NAD+ => Acetoacetyl-CoA + H+ + NADH in the cytosol. 3-hydroxyacyl-CoA dehydrogenase (acetoacetyl-CoA) (EC 1.1.1.35), encoded by WP_093752038.1.
- Acetyl-CoA + Butanoyl-CoA <=> 3-Oxohexanoyl-CoA + CoA in the cytosol. Acetyl-CoA C-acyltransferase (butanoyl-CoA) (r) (EC 2.3.1.9), encoded by WP_093750067.1.
- 3-Oxohexanoyl-CoA + H+ + NADH <=> (S)-3-Hydroxyhexanoyl-CoA + NAD+ in the cytosol. 3-hydroxyacyl-CoA dehydrogenase (3-oxohexanoyl-CoA) (EC 1.1.1.35), encoded by WP_093752353.1.
- (S)-3-Hydroxyhexanoyl-CoA <=> H2O + Trans-Hex-2-enoyl-CoA in the cytosol. 3-hydroxyacyl-CoA dehydratase (3-hydroxyhexanoyl-CoA) (EC 4.2.1.74), encoded by WP_093752351.1.
- (S)-3-Hydroxyhexanoyl-CoA + NAD+ => 3-Oxohexanoyl-CoA + H+ + NADH in the cytosol. 3-hydroxyacyl-CoA dehydrogenase (3-oxohexanoyl-CoA) (EC 1.1.1.35), encoded by WP_093752038.1.
- Acetyl-CoA + Hexanoyl-CoA (n-C6:0CoA) <=> 3-Oxooctanoyl-CoA + CoA in the cytosol. Acetyl-CoA C-acyltransferase (hexanoyl-CoA) (r) (EC 2.3.1.9), no gene assigned.
- 3-Oxooctanoyl-CoA + H+ + NADH <=> (S)-3-Hydroxyoctanoyl-CoA + NAD+ in the cytosol. 3-hydroxyacyl-CoA dehydrogenase (3-oxooctanoyl-CoA) (EC 1.1.1.35), encoded by WP_093752353.1.
- (S)-3-Hydroxyoctanoyl-CoA + NAD+ => 3-Oxooctanoyl-CoA + H+ + NADH in the cytosol. 3-hydroxyacyl-CoA dehydrogenase (3-oxooctanoyl-CoA) (EC 1.1.1.35), encoded by WP_093752038.1.
- Acetyl-CoA + Octanoyl-CoA (n-C8:0CoA) <=> 3-Oxodecanoyl-CoA + CoA in the cytosol. Acetyl-CoA C-acyltransferase (octanoyl-CoA) (r) (EC 2.3.1.9), no gene assigned.
- 3-Oxodecanoyl-CoA + H+ + NADH <=> (S)-3-Hydroxydecanoyl-CoA + NAD+ in the cytosol. 3-hydroxyacyl-CoA dehydrogenase (3-oxodecanoyl-CoA) (EC 1.1.1.35), encoded by WP_093752353.1.
- (S)-3-Hydroxydecanoyl-CoA + NAD+ => 3-Oxodecanoyl-CoA + H+ + NADH in the cytosol. 3-hydroxyacyl-CoA dehydrogenase (3-oxodecanoyl-CoA) (EC 1.1.1.35), encoded by WP_093752038.1.
- Acetyl-CoA + Tetradecanoyl-CoA (n-C14:0CoA) <=> 3-Oxohexadecanoyl-CoA + CoA in the cytosol. Acetyl-CoA C-acyltransferase (tetradecanoyl-CoA) (r) (EC 2.3.1.9), no gene assigned.
- 3-Oxohexadecanoyl-CoA + H+ + NADH <=> (S)-3-Hydroxyhexadecanoyl-CoA + NAD+ in the cytosol. 3-hydroxyacyl-CoA dehydrogenase (3-oxohexadecanoyl-CoA) (EC 1.1.1.35), encoded by WP_093752353.1.
- (S)-3-Hydroxyhexadecanoyl-CoA + NAD+ => 3-Oxohexadecanoyl-CoA + H+ + NADH in the cytosol. 3-hydroxyacyl-CoA dehydrogenase (3-oxohexadecanoyl-CoA) (EC 1.1.1.35), encoded by WP_093752038.1.
- 3-Oxooctadecanoyl-CoA + CoA <=> Acetyl-CoA + Palmitoyl-CoA (n-C16:0CoA) in the cytosol. Acetyl-CoA acyltransferase (hexadecanoyl-CoA), (r), no gene assigned.
- Acetyl-CoA + ATP + Bicarbonate => ADP + H+ + Malonyl-CoA + Phosphate in the cytosol. Acetyl-CoA carboxylase (EC 6.4.1.2), encoded by WP_093752413.1 and WP_093752417.1.
- Acyl carrier protein + Malonyl-CoA <=> CoA + Malonyl-[acyl-carrier protein] in the cytosol. Malonyl-CoA-ACP transacylase (EC 2.3.1.86), encoded by WP_093751539.1 and WP_093751543.1.
- Acetyl-ACP + H+ + Malonyl-[acyl-carrier protein] => Acyl carrier protein + Acetoacetyl-ACP + CO2 in the cytosol. Beta-ketoacyl-ACP synthase (EC 2.3.1.86), encoded by WP_093751537.1 or WP_093751547.1 or WP_093754490.1.
- Acyl carrier protein + Acetyl-CoA <=> Acetyl-ACP + CoA in the cytosol. Acetyl-CoA ACP transacylase (EC 2.3.1.86), encoded by WP_093751537.1 or WP_093751547.1 or (WP_093751539.1 and WP_093751547.1).
- Acetyl-CoA + H+ + Malonyl-[acyl-carrier protein] => Acetoacetyl-ACP + CO2 + CoA in the cytosol. Beta-ketoacyl-ACP synthase (2) (EC 2.3.1.180), encoded by WP_093751537.1 or WP_093751547.1.
- H+ + Malonyl-[acyl-carrier protein] => Acetyl-ACP + CO2 in the cytosol. Malonyl-ACP decarboxylase (EC 4.1.1.87), encoded by WP_093751537.1 or WP_093751547.1.
- 3-Oxododecanoyl-CoA + H+ + NADH <=> (S)-3-Hydroxydodecanoyl-CoA + NAD+ in the cytosol. 3-hydroxyacyl-CoA dehydrogenase (3-oxododecanoyl-CoA) (EC 1.1.1.35), encoded by WP_093752353.1.
- (S)-3-Hydroxydodecanoyl-CoA + NAD+ => 3-Oxododecanoyl-CoA + H+ + NADH in the cytosol. 3-hydroxyacyl-CoA dehydrogenase (3-oxododecanoyl-CoA) (EC 1.1.1.35), encoded by WP_093752038.1.
- 3-Oxotetradecanoyl-CoA + H+ + NADH <=> (S)-3-Hydroxytetradecanoyl-CoA + NAD+ in the cytosol. 3-hydroxyacyl-CoA dehydrogenase (3-oxotetradecanoyl-CoA) (EC 1.1.1.35), encoded by WP_093752353.1.
- (S)-3-Hydroxytetradecanoyl-CoA + NAD+ => 3-Oxotetradecanoyl-CoA + H+ + NADH in the cytosol. 3-hydroxyacyl-CoA dehydrogenase (3-oxotetradecanoyl-CoA) (EC 1.1.1.35), encoded by WP_093752038.1.
- 3-Oxooctadecanoyl-CoA + H+ + NADH <=> (S)-3-Hydroxyoctadecanoyl-CoA + NAD+ in the cytosol. 3-hydroxyacyl-CoA dehydrogenase (3-oxooctadecanoyl-CoA), peroxisomal (EC 1.1.1.35), encoded by WP_093752353.1.
- (S)-3-Hydroxyoctadecanoyl-CoA + NAD+ => 3-Oxooctadecanoyl-CoA + H+ + NADH in the cytosol. 3-hydroxyacyl-CoA dehydrogenase (3-oxooctadecanoyl-CoA) (EC 1.1.1.35), encoded by WP_093752038.1.

Subsystem: Membrane Lipid Metabolism